A KEGG organism pathway
Organism: Corynebacterium guangdongense (Prokaryotes > Bacteria > Actinomycetota > Corynebacterium)
Genes are placed on KEGG's reference pathway by orthology. The organism may not use every step.

## Reactions
  Acetyl-CoA <=> Acetoacetyl-CoA. 2 Acetyl-CoA <=> CoA + Acetoacetyl-CoA (R00238, EC 2.3.1.9). Catalysed by acetyl-CoA C-acetyltransferase: bktB (CGUA_01830), fadI (CGUA_08260), pcaF2 (CGUA_10335).
  Succinate semialdehyde => Succinate. Succinate semialdehyde + NAD+ + H2O <=> Succinate + NADH + H+ (R00713, EC 1.2.1.16). Catalysed by succinate-semialdehyde dehydrogenase / glutarate-semialdehyde dehydrogenase: gabD1 (CGUA_00395), gabD2 (CGUA_01875).
  Succinate semialdehyde => Succinate. Succinate semialdehyde + NADP+ + H2O <=> Succinate + NADPH + H+ (R00714, EC 1.2.1.16, 1.2.1.79). Catalysed by succinate-semialdehyde dehydrogenase / glutarate-semialdehyde dehydrogenase: gabD1, gabD2.
  Acetoacetate <=> Acetoacetyl-CoA. Succinyl-CoA + Acetoacetate <=> Succinate + Acetoacetyl-CoA (R00410, EC 2.8.3.5). Catalysed by 3-oxoacid CoA-transferase subunit A: scoA (CGUA_10325); 3-oxoacid CoA-transferase subunit B: scoB (CGUA_10320).
  Propan-2-ol <=> Acetone. Propan-2-ol + NAD+ <=> Acetone + NADH + H+ (R10703, EC 1.1.1.-). Catalysed by alcohol dehydrogenase: yjmD (CGUA_08315).
  Succinate <=> Fumarate. Quinone + Succinate <=> Hydroquinone + Fumarate (R02164, EC 1.3.5.1). Catalysed by succinate dehydrogenase flavoprotein subunit: frdA (CGUA_01415); succinate dehydrogenase iron-sulfur subunit: frdB (CGUA_01420); succinate dehydrogenase cytochrome b subunit: CGUA_01410.
  Pyruvate => Acetyl-CoA. Acetyl-CoA + Formate <=> CoA + Pyruvate (R00212, EC 2.3.1.54). Catalysed by formate C-acetyltransferase: pflB2 (CGUA_05605).
  Pyruvate => (S)-2-Acetolactate. (S)-2-Acetolactate + CO2 <=> 2 Pyruvate (R00226, EC 2.2.1.6). Catalysed by acetolactate synthase I/II/III large subunit: ilvB1 (CGUA_05820); acetolactate synthase I/III small subunit: ilvH (CGUA_05825).
  Diacetyl => (S)-Acetoin. Diacetyl + NADH + H+ <=> (S)-Acetoin + NAD+ (R09078, EC 1.1.1.304). Catalysed by meso-butanediol dehydrogenase / (S,S)-butanediol dehydrogenase / diacetyl reductase: gdhIV (CGUA_03675).
  (S)-Acetoin <=> (S,S)-Butane-2,3-diol. (S,S)-Butane-2,3-diol + NAD+ <=> (S)-Acetoin + NADH + H+ (R03707, EC 1.1.1.76). Catalysed by meso-butanediol dehydrogenase / (S,S)-butanediol dehydrogenase / diacetyl reductase: gdhIV.
  Crotonoyl-CoA <=> (S)-3-Hydroxybutanoyl-CoA. (S)-3-Hydroxybutanoyl-CoA <=> Crotonoyl-CoA + H2O (R03026, EC 4.2.1.150, 4.2.1.17). Catalysed by enoyl-CoA hydratase: echA2 (CGUA_01825); short-chain-enoyl-CoA hydratase: echA1 (CGUA_01805).
  (S)-3-Hydroxybutanoyl-CoA <=> Acetoacetyl-CoA. (S)-3-Hydroxybutanoyl-CoA + NAD+ <=> Acetoacetyl-CoA + NADH + H+ (R01975, EC 1.1.1.35). Catalysed by 3-hydroxyacyl-CoA dehydrogenase: fadN (CGUA_04395).
  (S)-3-Hydroxybutanoyl-CoA <=> Acetoacetyl-CoA. (S)-3-Hydroxybutanoyl-CoA + NADP+ <=> Acetoacetyl-CoA + NADPH + H+ (R01976, EC 1.1.1.157). Catalysed by 3-hydroxybutyryl-CoA dehydrogenase: mmgB1 (CGUA_01810), mmgB2 (CGUA_09615).
  Succinyl-CoA <=> Succinate. Succinyl-CoA + Acetate <=> Acetyl-CoA + Succinate (R10343, EC 2.8.3.18). Catalysed by succinyl-CoA:acetate CoA-transferase: cat1 (CGUA_03720), cat2 (CGUA_11170).
  meso-2,3-Butanediol <=> (R)-Acetoin. meso-2,3-Butanediol + NAD+ <=> (R)-Acetoin + NADH + H+ (R10505, EC 1.1.1.-). Catalysed by meso-butanediol dehydrogenase / (S,S)-butanediol dehydrogenase / diacetyl reductase: gdhIV.

Name of this pathway: Butanoate metabolism - Corynebacterium guangdongense
KEGG pathway cgf00650
Class: Metabolism > Carbohydrate metabolism
